Organism: Acer truncatum
Source: MapMan bin assignment (PLAZA 5.0)

Genes assigned to this bin (2):
- Atru.chr12.756
- Atru.chr12.780

MapMan bin: RNA processing > RNA surveillance > mRNA deadenylation-dependent decay > mRNA decapping complex > hydrolase component DCP2
Identifier: 16.4.2.2.2
Parent bin: RNA processing > RNA surveillance > mRNA deadenylation-dependent decay > mRNA decapping complex
